Glycerol degradation via glycerol kinase pathway in Mycoplasmopsis pullorum

Class: Polyol metabolism. Proteins placed by automatic annotation (unreviewed entries).

Sub-pathway: sn-glycerol 3-phosphate from glycerol
Step 1 of 1: glycerol kinase (EC 2.7.1.30). Genes: glpK (BLA55_00460, A0A1L4FRC7)
  glycerol + ATP = sn-glycerol 3-phosphate + ADP + H(+) [RHEA:21644]
